Organism: Streptomyces griseus sub griseus NBRC 13350, genome GCF_000010605.1 (Actinomycetota); 4 of 12 orthologous groups of one pathway present.

- CpaB, Flp/Tad pilus assembly protein CpaB/RcpC (COG3745): SGR_RS12480 (WP_003966659.1, 235 aa)
- CpaE, Flp/Tad pilus assembly ATPase CpaE/TadZ, contains N-terminal REC/TadZ_N domain (COG4963): SGR_RS12475 (WP_012379268.1, 437 aa)
- CpaF, Flp/Tad pilus assembly ATPase CpaF/TadA (COG4962): SGR_RS12460 (WP_003966653.1, 445 aa), SGR_RS16440 (WP_003967436.1, 382 aa)
- TadB, Flp/Tad pilus assembly platform protein TadB (COG4965): SGR_RS12450 (WP_003966648.1, 295 aa), SGR_RS12455 (WP_003966651.1, 314 aa), SGR_RS16435 (WP_012379809.1, 307 aa)
Not found in this genome: CpaA (COG4960), CpaC (COG4964), Flp (COG3847), RcpB (COG6008), TadC (COG2064), TadD (COG5010), TadE (COG4961), TadF (COG6007)

Pathway or system: Flp/Tad pili.
